L-methionine biosynthesis via de novo pathway in Halobacteriovorax marinus SJ

Class: Amino-acid biosynthesis. Proteins placed by automatic annotation (unreviewed entries).

Sub-pathway: L-homoserine from L-aspartate
Step 1 of 3: aspartate kinase (EC 2.7.2.4). Genes: lysC (BMS_1743, E1X1H9), lysC (BMS_2550, E1X5L8)
  L-aspartate + ATP = 4-phospho-L-aspartate + ADP [RHEA:23776]
Step 2 of 3: aspartate-semialdehyde dehydrogenase (EC 1.2.1.11). Genes: asd (BMS_1740, E1X1H8)
  L-aspartate 4-semialdehyde + phosphate + NADP(+) = 4-phospho-L-aspartate + NADPH + H(+) [RHEA:24284]

Sub-pathway: L-methionine from L-homocysteine (MetH route)
Step 1 of 1: methionine synthase (EC 2.1.1.13). Genes: metH (BMS_0311, E1X3E1)
  (6S)-5-methyl-5,6,7,8-tetrahydrofolate + L-homocysteine = (6S)-5,6,7,8-tetrahydrofolate + L-methionine [RHEA:11172]
